Organism: Thermoanaerobacter wiegelii Rt8.B1. Proteins placed by automatic annotation (unreviewed entries).

Sub-pathway: D-fructose 6-phosphate from N-acetylneuraminate
Step 5 of 5: glucosamine-6-phosphate deaminase (EC 3.5.99.6). Genes: nagB (Thewi_1124, G2MSW4)
  alpha-D-glucosamine 6-phosphate + H2O = beta-D-fructose 6-phosphate + NH4(+) [RHEA:12172]

Pathway: N-acetylneuraminate degradation (amino-sugar metabolism) in Thermoanaerobacter wiegelii Rt8.B1.
